Ndufb4
Organism: Mus musculus (translated from human by orthology)
Identifier: Q9CQC7
Protein name: NADH dehydrogenase [ubiquinone] 1 beta subcomplex subunit 4

Regulation collected from pathway and interaction resources:
Signalling regulators without a cited paper, each activates Ndufb4: Lyn [Wang]